MapMan bin: Protein homeostasis > ubiquitin-proteasome system > ubiquitin-fold protein conjugation > Cullin-based ubiquitylation complexes > CUL3-BTB E3 ubiquitin ligase complexes > BTB/POZ substrate adaptor activities > substate adaptor (BPH1)
Species: Phyllostachys edulis
Database: MapMan bin assignment (PLAZA 5.0)
Identifier: 19.2.2.8.2.2.5
Parent bin: Protein homeostasis > ubiquitin-proteasome system > ubiquitin-fold protein conjugation > Cullin-based ubiquitylation complexes > CUL3-BTB E3 ubiquitin ligase complexes > BTB/POZ substrate adaptor activities

Genes assigned to this bin (2):
- PH02Gene00336
- PH02Gene45318
